IMP biosynthesis via de novo pathway in Saccharopolyspora gloriosae

Class: Purine metabolism. Proteins placed by automatic annotation (unreviewed entries).

Sub-pathway: IMP from 5-formamido-1-(5-phospho-D-ribosyl)imidazole-4-carboxamide
Step 1 of 1: IMP cyclohydrolase (EC 3.5.4.10); phosphoribosylaminoimidazolecarboxamide formyltransferase (EC 2.1.2.3). Genes: purH (BJ969_005071, A0A840NPJ8)
  IMP + H2O = 5-formamido-1-(5-phospho-D-ribosyl)imidazole-4-carboxamide [RHEA:18445]
  (6R)-10-formyltetrahydrofolate + 5-amino-1-(5-phospho-beta-D-ribosyl)imidazole-4-carboxamide = 5-formamido-1-(5-phospho-D-ribosyl)imidazole-4-carboxamide + (6S)-5,6,7,8-tetrahydrofolate [RHEA:22192]

Sub-pathway: N(1)-(5-phospho-D-ribosyl)glycinamide from 5-phospho-alpha-D-ribose 1-diphosphate
Step 1 of 2: amidophosphoribosyltransferase (EC 2.4.2.14). Genes: purF (BJ969_005880, A0A840NUA0)
  5-phospho-beta-D-ribosylamine + L-glutamate + diphosphate = 5-phospho-alpha-D-ribose 1-diphosphate + L-glutamine + H2O [RHEA:14905]
Step 2 of 2: phosphoribosylamine--glycine ligase (EC 6.3.4.13). Genes: purD (BJ969_005839, A0A840NNS6)
  5-phospho-beta-D-ribosylamine + glycine + ATP = N(1)-(5-phospho-beta-D-ribosyl)glycinamide + ADP + phosphate + H(+) [RHEA:17453]

Sub-pathway: N(2)-formyl-N(1)-(5-phospho-D-ribosyl)glycinamide from N(1)-(5-phospho-D-ribosyl)glycinamide (10-formyl THF route)
Step 1 of 1: phosphoribosylglycinamide formyltransferase 1 (EC 2.1.2.2). Genes: purN (BJ969_005072, A0A840NK90)
  N(1)-(5-phospho-beta-D-ribosyl)glycinamide + (6R)-10-formyltetrahydrofolate = N(2)-formyl-N(1)-(5-phospho-beta-D-ribosyl)glycinamide + (6S)-5,6,7,8-tetrahydrofolate + H(+) [RHEA:15053]

Sub-pathway: 5-amino-1-(5-phospho-D-ribosyl)imidazole from N(2)-formyl-N(1)-(5-phospho-D-ribosyl)glycinamide
Step 1 of 2: phosphoribosylformylglycinamidine synthase (EC 6.3.5.3). Genes: purL (BJ969_005862, A0A840NMJ4), purS (BJ969_005860, A0A840NU82)
  N(2)-formyl-N(1)-(5-phospho-beta-D-ribosyl)glycinamide + L-glutamine + ATP + H2O = 2-formamido-N(1)-(5-O-phospho-beta-D-ribosyl)acetamidine + L-glutamate + ADP + phosphate + H(+) [RHEA:17129]
Step 1 of 2: phosphoribosylformylglycinamidine synthase (EC 6.3.5.3); glutaminase (EC 3.5.1.2). Genes: purQ (BJ969_005861, A0A840NS04)
  N(2)-formyl-N(1)-(5-phospho-beta-D-ribosyl)glycinamide + L-glutamine + ATP + H2O = 2-formamido-N(1)-(5-O-phospho-beta-D-ribosyl)acetamidine + L-glutamate + ADP + phosphate + H(+) [RHEA:17129]
  L-glutamine + H2O = L-glutamate + NH4(+) [RHEA:15889]
Step 2 of 2: phosphoribosylformylglycinamidine cyclo-ligase (EC 6.3.3.1). Genes: purM (BJ969_005881, A0A840NS26)
  2-formamido-N(1)-(5-O-phospho-beta-D-ribosyl)acetamidine + ATP = 5-amino-1-(5-phospho-beta-D-ribosyl)imidazole + ADP + phosphate + H(+) [RHEA:23032]

Sub-pathway: 5-amino-1-(5-phospho-D-ribosyl)imidazole-4-carboxylate from 5-amino-1-(5-phospho-D-ribosyl)imidazole (N5-CAIR route)
Step 1 of 2: 5-(carboxyamino)imidazole ribonucleotide synthase (EC 6.3.4.18). Genes: purK (BJ969_004871, A0A840NNZ3)
  5-amino-1-(5-phospho-beta-D-ribosyl)imidazole + hydrogencarbonate + ATP = 5-carboxyamino-1-(5-phospho-D-ribosyl)imidazole + ADP + phosphate + 2 H(+) [RHEA:19317]
Step 2 of 2: 5-(carboxyamino)imidazole ribonucleotide mutase (EC 5.4.99.18). Genes: purE (BJ969_004870, A0A840NRM9)
  5-carboxyamino-1-(5-phospho-D-ribosyl)imidazole + H(+) = 5-amino-1-(5-phospho-D-ribosyl)imidazole-4-carboxylate [RHEA:13193]

Sub-pathway: 5-amino-1-(5-phospho-D-ribosyl)imidazole-4-carboxamide from 5-amino-1-(5-phospho-D-ribosyl)imidazole-4-carboxylate
Step 1 of 2: phosphoribosylaminoimidazolesuccinocarboxamide synthase (EC 6.3.2.6). Genes: purC (BJ969_005928, A0A840NLU7), purC (BJ969_005855, A0A840NXE5)
  5-amino-1-(5-phospho-D-ribosyl)imidazole-4-carboxylate + L-aspartate + ATP = (2S)-2-[5-amino-1-(5-phospho-beta-D-ribosyl)imidazole-4-carboxamido]succinate + ADP + phosphate + 2 H(+) [RHEA:22628]
Step 2 of 2: adenylosuccinate lyase (EC 4.3.2.2). Genes: BJ969_005854 (A0A840NJM0)
  (2S)-2-[5-amino-1-(5-phospho-beta-D-ribosyl)imidazole-4-carboxamido]succinate = 5-amino-1-(5-phospho-beta-D-ribosyl)imidazole-4-carboxamide + fumarate [RHEA:23920]
  N(6)-(1,2-dicarboxyethyl)-AMP = fumarate + AMP [RHEA:16853]

Sub-pathway: formate from 10-formyl-5,6,7,8-tetrahydrofolate
Step 1 of 1: formyltetrahydrofolate deformylase (EC 3.5.1.10). Genes: purU (BJ969_002058, A0A840NAI7), purU (BJ969_005983, A0A840NSG4)
  (6R)-10-formyltetrahydrofolate + H2O = (6S)-5,6,7,8-tetrahydrofolate + formate + H(+) [RHEA:19833]
